MapMan bin: Chromatin organisation > post-translational histone modification
Species: Spirodela polyrhiza
Database: MapMan bin assignment (PLAZA 5.0)
Identifier: 12.3
Parent bin: Chromatin organisation
Child terms with annotated genes: Chromatin organisation > post-translational histone modification > histone acetylation (18); Chromatin organisation > post-translational histone modification > histone deacetylation (26); Chromatin organisation > post-translational histone modification > histone lysine methylation (59); Chromatin organisation > post-translational histone modification > histone arginine methylation (5); Chromatin organisation > post-translational histone modification > histone phosphorylation (9); Chromatin organisation > post-translational histone modification > PRC1 bifunctional histone ubiquitination and methylation reader complex (19)

Chromatin organisation > post-translational histone modification > histone acetylation (18):
- Spipo0G0127400
- Spipo4G0028300
- Spipo12G0004200
- Spipo12G0025700
- Spipo11G0050200
- Spipo9G0005600
- Spipo6G0019000
- Spipo5G0000600
- Spipo16G0053400
- Spipo9G0017600
- Spipo0G0111700
- Spipo2G0039800
- Spipo11G0003400
- Spipo17G0030100
- Spipo2G0040800
- Spipo10G0029000
- Spipo28G0026700
- Spipo5G0033400

Chromatin organisation > post-translational histone modification > histone deacetylation (26):
Spipo0G0007800, Spipo10G0036700, Spipo11G0021500, Spipo14G0011100, Spipo16G0005100, Spipo17G0007100, Spipo17G0019900, Spipo19G0010700, Spipo19G0020100, Spipo19G0038700, Spipo23G0034500, Spipo24G0005000, Spipo24G0005100, Spipo24G0007800, Spipo2G0059200, Spipo3G0103700, Spipo3G0103800, Spipo4G0096200, Spipo4G0098800, Spipo4G0108200, Spipo6G0066300, Spipo7G0033100, Spipo8G0058400, Spipo9G0019100, Spipo9G0021200,
Spipo9G0033100

Chromatin organisation > post-translational histone modification > histone lysine methylation (59):
- Spipo0G0016100
- Spipo0G0066400
- Spipo0G0078900
- Spipo0G0079000
- Spipo10G0020400
- Spipo10G0047800
- Spipo11G0010600
- Spipo11G0050400
- Spipo11G0065300
- Spipo12G0050100
- Spipo13G0043100
- Spipo14G0022800
- Spipo15G0025400
- Spipo16G0008300
- Spipo16G0020800
- Spipo16G0023500
- Spipo16G0046800
- Spipo17G0016200
- Spipo17G0043200
- Spipo18G0021300
- Spipo19G0023300
- Spipo19G0037700
- Spipo1G0003900
- Spipo1G0027600
- Spipo1G0059800
- Spipo1G0113600
- Spipo20G0023400
- Spipo20G0037500
- Spipo21G0029500
- Spipo22G0002300
- Spipo24G0017700
- Spipo24G0028800
- Spipo28G0019200
- Spipo2G0015100
- Spipo2G0043600
- Spipo2G0062900
- Spipo2G0094500
- Spipo2G0106900
- Spipo30G0000900
- Spipo30G0010500
- Spipo30G0014200
- Spipo31G0012700
- Spipo32G0006700
- Spipo3G0023800
- Spipo3G0038600
- Spipo4G0034800
- Spipo5G0016100
- Spipo5G0066600
- Spipo6G0009600
- Spipo6G0013500
- Spipo7G0001000
- Spipo7G0012700
- Spipo7G0012900
- Spipo7G0068900
- Spipo8G0010700
- Spipo9G0005900
- Spipo9G0007400
- Spipo9G0012500
- Spipo9G0040500

Chromatin organisation > post-translational histone modification > histone arginine methylation (5):
- Spipo13G0030300
- Spipo14G0003000
- Spipo11G0016500
- Spipo5G0057200
- Spipo3G0037000

Chromatin organisation > post-translational histone modification > histone phosphorylation (9):
- Spipo0G0049200
- Spipo11G0045200
- Spipo6G0018800
- Spipo14G0016200
- Spipo15G0043400
- Spipo3G0070800
- Spipo8G0039200
- Spipo2G0011700
- Spipo24G0027400

Chromatin organisation > post-translational histone modification > PRC1 bifunctional histone ubiquitination and methylation reader complex (19):
- Spipo0G0081700
- Spipo10G0047200
- Spipo11G0000400
- Spipo12G0007700
- Spipo12G0014900
- Spipo13G0017300
- Spipo14G0047800
- Spipo20G0011600
- Spipo22G0024800
- Spipo24G0019200
- Spipo29G0017700
- Spipo2G0058300
- Spipo4G0001900
- Spipo4G0081400
- Spipo5G0026900
- Spipo6G0065200
- Spipo7G0001600
- Spipo7G0025600
- Spipo9G0049300
